# Tspan3
Organism: Rattus norvegicus (translated from human by orthology)
Identifier: F7F5Z9

Regulation collected from pathway and interaction resources:
A0A0G2JSI8 regulates transcription of Tspan3 [HTRIdb; PMID 20610535]
Binding partners, no direction known: Ewsr1 [HPRD, SPIKE; PMID 16189514, 16713569]